D-xylose degradation I

Organism: Zea mays B97
Source: MaizeGDB_E2P2_B97 E2P2 pathway table (computationally predicted pathway/genome database)

Reactions in order:
1. α-D-xylopyranose <=> α-D-xylulofuranose (EC 5.3.1.5; XYLISOM-RXN)
   enzyme: xylose isomerase, encoded by Zm00018ab083960, Zm00018ab113910, Zm00018ab134010, Zm00018ab159950, Zm00018ab216140, Zm00018ab219910, Zm00018ab246720, Zm00018ab314320, Zm00018ab346100, Zm00018ab389300, Zm00018ab460220
2. D-xylulose + ATP => H+ + D-xylulose 5-phosphate + ADP (EC 2.7.1.17; XYLULOKIN-RXN)
   enzyme: xylulokinase, encoded by Zm00018ab104000, Zm00018ab112860, Zm00018ab134670

Genes (14): Zm00018ab083960, Zm00018ab113910, Zm00018ab134010, Zm00018ab159950, Zm00018ab216140, Zm00018ab219910, Zm00018ab246720, Zm00018ab314320, Zm00018ab346100, Zm00018ab389300, Zm00018ab460220, Zm00018ab104000, Zm00018ab112860, Zm00018ab134670

Identifier: XYLCAT-PWY
Synonyms: D-xylose catabolism
Pathway class: D-xylose Degradation
Linked pathways: D-xylulose 5-phosphate -> pentose phosphate pathway (non-oxidative branch)
Evidence in the reference record: experimental
